L-tryptophan biosynthesis in Phlebiopsis gigantea 11061_1 CR5-6

Class: Amino-acid biosynthesis. Proteins placed by automatic annotation (unreviewed entries).

Sub-pathway: L-tryptophan from chorismate
Step 4 of 5: indole-3-glycerol-phosphate synthase (EC 4.1.1.48); phosphoribosylanthranilate isomerase (EC 5.3.1.24); anthranilate synthase (EC 4.1.3.27). Genes: PHLGIDRAFT_170894 (A0A0C3RV02)
  1-(2-carboxyphenylamino)-1-deoxy-D-ribulose 5-phosphate + H(+) = (1S,2R)-1-C-(indol-3-yl)glycerol 3-phosphate + CO2 + H2O [RHEA:23476]
  N-(5-phospho-beta-D-ribosyl)anthranilate = 1-(2-carboxyphenylamino)-1-deoxy-D-ribulose 5-phosphate [RHEA:21540]
  chorismate + L-glutamine = anthranilate + pyruvate + L-glutamate + H(+) [RHEA:21732]
Step 5 of 5: tryptophan synthase (EC 4.2.1.20). Genes: PHLGIDRAFT_107440 (A0A0C3S9A8)
  (1S,2R)-1-C-(indol-3-yl)glycerol 3-phosphate + L-serine = D-glyceraldehyde 3-phosphate + L-tryptophan + H2O [RHEA:10532]

Not placed at a step:
Other members. Genes: PHLGIDRAFT_131143 (A0A0C3RZ98)
